Organism: Riemerella anatipestifer RA-CH-1, genome GCF_000295655.1 (Bacteroidota); 1 of 17 orthologous groups of one pathway present.

- Ycf37, Photosystem I assembly protein Ycf37, contains TPR repeats (COG5714): B739_RS00350 (WP_236627935.1, 253 aa)
Not found in this genome: PsaA (COG5701), PsaB (COG5702), PsaC (COG5703), PsaD (COG5704), PsaE (COG5705), PsaF (COG5706), PsaI (COG5707), PsaJ (COG5708), PsaK (COG5709), PsaL (COG5710), PsaM (COG5711), Ycf4 (COG5712), Ycf3 (COG5713), Ycf33 (COG5715), LHCA5 (COG5743), PsaX (COG5745)

Pathway or system: Photosystem I.
